Fatty acid activation in Acidiphilium angustum ATCC 35903
Subsystem of EMBL GEMs Acidiphilium angustum ATCC 35903, a genome-scale metabolic model of Acidiphilium angustum ATCC 35903. It holds 5 reactions and 4 genes.
The model file names no subsystems; reactions are grouped by the subsystem or pathway that their identifiers have in BiGG, VMH, KEGG or MetaCyc, so a group may be only a fragment of its pathway.

reaction | equation | compartment | EC | gene rule | PMID
Fatty acid  CoA ligase  hexadecanoate | ATP + CoA + Hexadecanoate (n-C16:0) -> AMP + Palmitoyl-CoA (n-C16:0CoA) + Diphosphate | cytosol | 6.2.1.3 | WP_029310493.1 or WP_029310948.1 or WP_029312355.1 or WP_029312632.1 | -
Fatty acid  CoA ligase  hexadecenoate | ATP + CoA + Hexadecenoate (n-C16:1) -> AMP + Hexadecenoyl-CoA (n-C16:1CoA) + Diphosphate | cytosol | - | WP_029310493.1 or WP_029310948.1 or WP_029312355.1 or WP_029312632.1 | -
Fatty acid  CoA ligase  octadecanoate | ATP + CoA + Octadecanoate (n-C18:0) -> AMP + Diphosphate + Stearoyl-CoA (n-C18:0CoA) | cytosol | 6.2.1.3 | WP_029310493.1 | -
Fatty acid  CoA ligase  octadecenoate | ATP + CoA + Octadecenoate (n-C18:1) -> AMP + Octadecenoyl-CoA (n-C18:1CoA) + Diphosphate | cytosol | - | WP_029310493.1 or WP_029310948.1 or WP_029312355.1 or WP_029312632.1 | -
Fatty-acid--CoA ligase (octanoate) | ATP + CoA + Octanoate (n-C8:0) -> AMP + Octanoyl-CoA (n-C8:0CoA) + Diphosphate | cytosol | 6.2.1.3 | WP_029310493.1 | -

Genes: WP_029310493.1, WP_029310948.1, WP_029312355.1, WP_029312632.1